Protein translocation > chloroplast > inner envelope TIC translocation system
Solanum tuberosum, MapMan bin assignment (Mercator4 v7, UniTato)

Identifier: 23.1.3
Parent bin: Protein translocation > chloroplast
Child terms with annotated genes: Protein translocation > chloroplast > inner envelope TIC translocation system > redox regulon complex (6); Protein translocation > chloroplast > inner envelope TIC translocation system > TIC-20 complex (5); Protein translocation > chloroplast > inner envelope TIC translocation system > translocation channel *(Tic110) (1); Protein translocation > chloroplast > inner envelope TIC translocation system > co-chaperone *(Tic40) (1); Protein translocation > chloroplast > inner envelope TIC translocation system > AAA-ATPase motor complex (22); Protein translocation > chloroplast > inner envelope TIC translocation system > regulatory factor *(Tic22) (2); Protein translocation > chloroplast > inner envelope TIC translocation system > TOC-TIC interconnecting protein *(Tic236) (2); 23 > 1 > 3 > 8 (1); Protein translocation > chloroplast > inner envelope TIC translocation system > co-chaperone *(ZR2) (1)

Protein translocation > chloroplast > inner envelope TIC translocation system > redox regulon complex (6):
Soltu.DM.03G018010, Soltu.DM.03G018020, Soltu.DM.03G018040, Soltu.DM.08G027930, Soltu.DM.10G015520, Soltu.DM.12G003860

Protein translocation > chloroplast > inner envelope TIC translocation system > TIC-20 complex (5):
- Soltu.DM.04G031440
- Soltu.DM.05G025280
- Soltu.DM.09G005440
- Soltu.DM.09G009050
- Soltu.DM.11G021260

Protein translocation > chloroplast > inner envelope TIC translocation system > translocation channel *(Tic110) (1):
Soltu.DM.09G013030

Protein translocation > chloroplast > inner envelope TIC translocation system > co-chaperone *(Tic40) (1):
Soltu.DM.11G012190

Protein translocation > chloroplast > inner envelope TIC translocation system > AAA-ATPase motor complex (22):
- PGSC0003DMG400020691
- Soltu.DM.01G010260
- Soltu.DM.01G014590
- Soltu.DM.01G014600
- Soltu.DM.02G004240
- Soltu.DM.02G018480
- Soltu.DM.03G030110
- Soltu.DM.04G025260
- Soltu.DM.05G023800
- Soltu.DM.07G005490
- Soltu.DM.08G029460
- Soltu.DM.09G027890
- Soltu.DM.11G016210
- Soltu.DM.11G016220
- Soltu.DM.12G010310
- Soltu.DM.12G017300
- Soltu.DM.12G017310
- Sotub01g013190
- Sotub04g015350
- Sotub05g021530
- Sotub08g016590
- Sotub09g014050

Protein translocation > chloroplast > inner envelope TIC translocation system > regulatory factor *(Tic22) (2):
Soltu.DM.04G033780, Soltu.DM.09G030030

Protein translocation > chloroplast > inner envelope TIC translocation system > TOC-TIC interconnecting protein *(Tic236) (2):
Soltu.DM.08G016840, Soltu.DM.08G016850

23 > 1 > 3 > 8 (1):
- Soltu.DM.05G002240

Protein translocation > chloroplast > inner envelope TIC translocation system > co-chaperone *(ZR2) (1):
- Soltu.DM.04G037150
